Organism: Vreelandella nigrificans. Proteins placed by automatic annotation (unreviewed entries).

Member: pyrroloquinoline-quinone synthase (EC 1.3.3.11). Genes: pqqC (CPA45_11835, A0A2A4HMV3)
  6-(2-amino-2-carboxyethyl)-7,8-dioxo-1,2,3,4,7,8-hexahydroquinoline-2,4-dicarboxylate + 3 O2 = pyrroloquinoline quinone + 2 H2O2 + 2 H2O + H(+) [RHEA:10692]
Member: PqqA peptide cyclase (EC 1.21.98.4). Genes: pqqE (CPA45_11845, A0A2A4HMC0)
  [PQQ precursor protein] + S-adenosyl-L-methionine = E-Y cross-linked-[PQQ precursor protein] + 5'-deoxyadenosine + L-methionine + H(+) [RHEA:56836]
Other members. Genes: pqqA (CPA45_11825, A0A2A4HJF5), pqqD (CPA45_11840, A0A2A4HKL4), pqqB (CPA45_11830, A0A2A4HL07)

Pathway: pyrroloquinoline quinone biosynthesis (cofactor biosynthesis) in Vreelandella nigrificans.
